Organism: Nocardioides cavernaquae. Proteins placed by automatic annotation (unreviewed entries).

Sub-pathway: dimethylallyl diphosphate from (2E)-4-hydroxy-3-methylbutenyl diphosphate
Step 1 of 1: 4-hydroxy-3-methylbut-2-enyl diphosphate reductase (EC 1.17.7.4). Genes: ispH (D4739_02610, A0A3A5H3K3)
  dimethylallyl diphosphate + 2 oxidized [2Fe-2S]-[ferredoxin] + H2O = (2E)-4-hydroxy-3-methylbut-2-enyl diphosphate + 2 reduced [2Fe-2S]-[ferredoxin] + 2 H(+) [RHEA:24825]
  isopentenyl diphosphate + 2 oxidized [2Fe-2S]-[ferredoxin] + H2O = (2E)-4-hydroxy-3-methylbut-2-enyl diphosphate + 2 reduced [2Fe-2S]-[ferredoxin] + 2 H(+) [RHEA:24488]

Pathway: dimethylallyl diphosphate biosynthesis (isoprenoid biosynthesis) in Nocardioides cavernaquae.
